Activation of pre-replication complex

Organism: Cucumis melo
Source: Plant Reactome R-CML-9645850

Inferred computationally, by protein orthology, from the curated rice pathway; names of forms and residue numbers follow that pathway's proteins.

Parent pathway: G1/S transition

Steps in order:

(1) Association of TOPBP1 with CDC45
Inputs: LOC103497570 + MELO3C010511.2
Outputs: TOPBP1:CDC45
Location: nucleoplasm
Where:
  TOPBP1:CDC45 = complex of LOC103497570, MELO3C010511.2
Next: step 2

(2) Recruitment of CDC45
Inputs: MCM10:active pre-RC + TOPBP1:CDC45 [nucleoplasm]
Outputs: MCM10:active pre-RC:CDC45:TOPBP1 [nucleoplasm]
Where:
  MCM10:active pre-RC = complex of MCM2-7, origin of replication, MELO3C020815.2, ORC1-6
  MCM2-7 = complex of LOC103502828, LOC103484379, LOC103490357, MELO3C004448.2, MELO3C006995.2, LOC103492759
  ORC1-6 = complex of LOC103484307, LOC103487905, LOC103504706, LOC103496703, LOC103497710, MELO3C008530.2
  MCM10:active pre-RC:CDC45:TOPBP1 = complex of TOPBP1:CDC45, MCM10:active pre-RC
Next: step 3

(3) Association of RPA proteins with Pre-RC at origin
Inputs: MCM10:active pre-RC:CDC45:TOPBP1 + RPA-B + RPA-C
Outputs: MCM10:active pre-RC:CDC45:TOPBP1:RPA-BC
Location: nucleoplasm
Where:
  RPA-B = complex of MELO3C017228.2, Homologues of RPA2A, MELO3C009479.2
  Homologues of RPA2A = any of LOC103494262, MELO3C003638.2
  RPA-C = complex of MELO3C009479.2, Ghost homologue of RPA1C, Ghost homologue of RPA2C
  MCM10:active pre-RC:CDC45:TOPBP1:RPA-BC = complex of MCM10:active pre-RC:CDC45:TOPBP1, RPA-B, RPA-C
Next: step 5, step 4

(4) Binding of DNA polymerase epsilon at origin
Inputs: origin of replication + POLE
Outputs: POLE:origin complex
Location: nucleoplasm
Activated by: MCM10:active pre-RC:CDC45:TOPBP1:RPA-BC
Where:
  POLE = complex of MELO3C002892.2, LOC103501415
  POLE:origin complex = complex of POLE, origin of replication
Next: step 5

(5) Binding of DNA polymerase alpha:primase at origin
Inputs: DNA polymerase alpha:primase + POLE:origin complex
Outputs: DNA polymerase alpha:primase:POLE:origin complex
Location: nucleoplasm
Where:
  DNA polymerase alpha:primase = complex of LOC103497378, LOC103493371, MELO3C022319.2, Ghost homologue of POLA4
  DNA polymerase alpha:primase:POLE:origin complex = complex of LOC103497378, LOC103493371, MELO3C022319.2, Ghost homologue of POLA4, MELO3C002892.2, Ghost homologue of POLE1, Ghost homologue of POLE2, LOC103501415, origin of replication
Leads on, in another pathway, to: Synthesis of 6-10 nucelotide RNA primer at origin (in DNA replication Initiation)

(6) Displacement of CDC6 from pre-replication complex
Inputs: Pre-RC
Outputs: Origin:ORC:MCM2-7 + MELO3C025862.2
Location: nucleoplasm
Where:
  Pre-RC = complex of 2 MCM2-7, ORC1-6, MELO3C025862.2
  Origin:ORC:MCM2-7 = complex of 2 MCM2-7, Origin of replication:ORC1-6
  Origin of replication:ORC1-6 = complex of ORC1-6, origin of replication
Next: step 7

(7) Association of MCM10 with pre-replication complex
Inputs: Origin:ORC:MCM2-7 [nucleoplasm] + MELO3C020815.2 [nucleoplasm]
Outputs: MCM10:active pre-RC

Participating genes (25): LOC103484307, LOC103484379, LOC103487905, LOC103490357, LOC103492759, LOC103493371, LOC103494262, LOC103496703, LOC103497378, LOC103497570, LOC103497710, LOC103501415, LOC103502828, LOC103504706, MELO3C002892.2, MELO3C003638.2, MELO3C004448.2, MELO3C006995.2, MELO3C008530.2, MELO3C009479.2, MELO3C010511.2, MELO3C017228.2, MELO3C020815.2, MELO3C022319.2, MELO3C025862.2